# Cell wall organisation > pectin > homogalacturonan > modification and degradation

Organism: Arabidopsis thaliana
Source: MapMan bin assignment (PLAZA 5.0)

Cell wall organisation > pectin > homogalacturonan > modification and degradation > pectin methylesterase (66):
AT5G49180, PMEPCRF, AT5G18990, AT1G23200, ATPMEPCRD, AT5G51490, AT3G49220, AT5G09760, AT2G26450, AT4G02300, AT4G15980, AT5G04960, AT5G07410, QRT1, AT3G43270, VGD1, AT4G02320, AT1G11370, AT1G05310, AT3G05610, AT4G03930, AT5G07430, ATPMEPCRC, PME7, PMEPCRA,
AT1G02810, AT5G19730, PME31, AT5G61680, AT2G45220, ATPMEPCRB, AT3G60730, AT3G05620, AT5G26810, AT3G27980, PME2, PME38, PME44, AT5G64640, AT5G20860, AT3G06830, AT2G47280, AT5G51500, VGDH2, AT2G36710, AT2G36700, AT5G07420, AT3G17060, AT5G27870, VGDH1,
AT3G47400, AT3G24130, PME61, RHS12, AT4G33230, AT2G19150, PME5, AT5G04970, AT2G26440, PE11, AT1G11590, PPME1, AT3G10720, PME3, AT2G47550, PME1

Cell wall organisation > pectin > homogalacturonan > modification and degradation > pectin methylesterase inhibitor (2):
- PMEI1 (pectin methylesterase inhibitor 1)
- PMEI2 (pectin methylesterase inhibitor 2)

Identifier: 21.3.1.2
Parent bin: Cell wall organisation > pectin > homogalacturonan
Child terms with annotated genes: Cell wall organisation > pectin > homogalacturonan > modification and degradation > pectin methylesterase (66); Cell wall organisation > pectin > homogalacturonan > modification and degradation > pectin methylesterase inhibitor (2)
